Organism: Setaria italica
Source: MapMan bin assignment (PLAZA 5.0)

Genes assigned to this bin (15):
Seita.1G259800, Seita.1G259900, Seita.3G082100, Seita.4G160700, Seita.5G007300, Seita.5G007400, Seita.5G007500, Seita.5G452400, Seita.5G469800, Seita.7G175600, Seita.7G189500, Seita.7G189600, Seita.9G208400, Seita.9G541300, Seita.9G571600

MapMan bin: Solute transport > channels > MIP family > tonoplast intrinsic protein (TIP)
Identifier: 24.3.1.3
Parent bin: Solute transport > channels > MIP family
